A KEGG organism pathway
Organism: Fructilactobacillus vespulae (Prokaryotes > Bacteria > Bacilli > Fructilactobacillus)
Projected from a reference pathway through KEGG orthologs, so not all of it need apply to this organism.
Only part of this genome's gene assignments is listed here.

## Genes
- secA (R4B61_07020): preprotein translocase subunit SecA [K03070; EC 7.4.2.8]
- secE (R4B61_07315): preprotein translocase subunit SecE [K03073]
- secG (R4B61_06885): preprotein translocase subunit SecG [K03075]
- secY (R4B61_03865): preprotein translocase subunit SecY [K03076]
- ffh (R4B61_05565): signal recognition particle subunit SRP54 [K03106; EC 3.6.5.4]
- ftsY (R4B61_05555): fused signal recognition particle receptor [K03110]
- yajC (R4B61_04850): preprotein translocase subunit YajC [K03210]
- yidC (R4B61_02295): YidC/Oxa1 family membrane protein insertase [K03217]
- yidC (R4B61_05315): YidC/Oxa1 family membrane protein insertase [K03217]

This pathway is Quorum sensing - Fructilactobacillus vespulae.
KEGG pathway fvs02024
Class: Cellular Processes > Cellular community - prokaryotes

Quorum sensing (QS) is a regulatory system that allows bacteria to share information about cell density and adjust gene expression accordingly. All QS bacteria produce and release chemical signal molecules called autoinducers (AIs) that increase in concentration as a function of cell density. The most commonly studied AIs belong to one of the following three categories: acylated homoserine lactones, also referred to as AI-1, used by Gram-negative bacteria; peptide signals, used by Gram-positive bacteria; and AI-2, used by both Gram-negative and Gram-positive bacteria. QS can be divided into at least 4 steps: production of AIs by the bacterial cell; release of AIs, either actively or passively, into the surrounding environment; recognition of AIs by specific receptors; and leading to changes in gene regulation once they exceed a threshold concentration. The processes controlled by QS include virulence, competence, conjugation, antibiotic production, motility, sporulation, and biofilm formation.
